Organism: Amycolatopsis tolypomycina. Proteins placed by automatic annotation (unreviewed entries).

Sub-pathway: malonyl-CoA from acetyl-CoA
Step 1 of 1: acetyl-CoA carboxytransferase (EC 2.1.3.15). Genes: SAMN04489727_1011 (A0A1H4IKS7)
  N(6)-carboxybiotinyl-L-lysyl-[protein] + acetyl-CoA = N(6)-biotinyl-L-lysyl-[protein] + malonyl-CoA [RHEA:54728]

Pathway: malonyl-CoA biosynthesis (lipid metabolism) in Amycolatopsis tolypomycina.
